Glutathione redox reactions II

Organism: Oryza officinalis
Source: Plant Reactome R-OOF-1119298

Inferred computationally, by protein orthology, from the curated rice pathway; names of forms and residue numbers follow that pathway's proteins.

Part of: Cofactor biosyntheses

Steps:

Reaction 1: Glutathione-disulfide reductase
Equation: GSSG + NADPH + H+ → 2 GSH + NADP+
Takes place in: cytosol
Catalysed by: Glutathione-disulfide reductase., glutathione-disulfide reductase (NADPH) activity (EC 1.8.1.7)
Where:
  GSSG = glutathione disulfide(2-)
  GSH = glutathionate(1-)
  Glutathione-disulfide reductase. = any of OfLcomp1509_c0_seq1, Homologues of glutathione-disulfide reductase (LOC_OS03G06740.1)
  Homologues of glutathione-disulfide reductase (LOC_OS03G06740.1) = any of OfLcomp70721_c0_seq2, OfLcomp70721_c0_seq1, OfLcomp2360_c1_seq2, OfLcomp2360_c1_seq1
Follows, from another pathway: glutathione peroxidase (in Glutathione redox reactions I)
Leads on, in another pathway, to: glutathione peroxidase (in Glutathione redox reactions I)

Participating genes (5): OfLcomp1509_c0_seq1, OfLcomp2360_c1_seq1, OfLcomp2360_c1_seq2, OfLcomp70721_c0_seq1, OfLcomp70721_c0_seq2